UMP biosynthesis via de novo pathway in Thioflexithrix psekupsensis

Class: Pyrimidine metabolism. Proteins placed by automatic annotation (unreviewed entries).

Sub-pathway: (S)-dihydroorotate from bicarbonate
Step 1 of 3: carbamoyl-phosphate synthase (glutamine-hydrolyzing) (EC 6.3.5.5); glutaminase (EC 3.5.1.2). Genes: carA (TPSD3_16750, A0A251X413)
  hydrogencarbonate + L-glutamine + 2 ATP + H2O = carbamoyl phosphate + L-glutamate + 2 ADP + phosphate + 2 H(+) [RHEA:18633]
  L-glutamine + H2O = L-glutamate + NH4(+) [RHEA:15889]
Step 1 of 3: carbamoyl-phosphate synthase (glutamine-hydrolyzing) (EC 6.3.5.5); carbamoyl-phosphate synthase (ammonia) (EC 6.3.4.16). Genes: carB (TPSD3_16745, A0A251X497)
  hydrogencarbonate + L-glutamine + 2 ATP + H2O = carbamoyl phosphate + L-glutamate + 2 ADP + phosphate + 2 H(+) [RHEA:18633]
  hydrogencarbonate + NH4(+) + 2 ATP = carbamoyl phosphate + 2 ADP + phosphate + 2 H(+) [RHEA:18029]
Step 2 of 3: aspartate carbamoyltransferase (EC 2.1.3.2). Genes: pyrB (TPSD3_11375, A0A251X7P8)
  carbamoyl phosphate + L-aspartate = N-carbamoyl-L-aspartate + phosphate + H(+) [RHEA:20013]
Step 3 of 3: dihydroorotase (EC 3.5.2.3). Genes: pyrC (TPSD3_11265, A0A251X7A8)
  (S)-dihydroorotate + H2O = N-carbamoyl-L-aspartate + H(+) [RHEA:24296]

Sub-pathway: orotate from (S)-dihydroorotate (quinone route)
Step 1 of 1: dihydroorotate dehydrogenase (quinone) (EC 1.3.5.2). Genes: pyrD (TPSD3_00545, A0A251XBY6)
  (S)-dihydroorotate + a quinone = orotate + a quinol [RHEA:30187]

Sub-pathway: UMP from orotate
Step 1 of 2: orotate phosphoribosyltransferase (EC 2.4.2.10). Genes: pyrE (TPSD3_04975, A0A251X9X5)
  orotidine 5'-phosphate + diphosphate = orotate + 5-phospho-alpha-D-ribose 1-diphosphate [RHEA:10380]
Step 2 of 2: orotidine-5'-phosphate decarboxylase (EC 4.1.1.23). Genes: pyrF (TPSD3_08420, A0A251X9I6)
  orotidine 5'-phosphate + H(+) = UMP + CO2 [RHEA:11596]

Not placed at a step:
Other members. Genes: TPSD3_14460 (A0A251X4N3)
